(R)-pantothenate biosynthesis in Luteimonas aestuarii

Class: Cofactor biosynthesis. Proteins placed by automatic annotation (unreviewed entries).

Sub-pathway: (R)-pantoate from 3-methyl-2-oxobutanoate
Step 1 of 2: 3-methyl-2-oxobutanoate hydroxymethyltransferase (EC 2.1.2.11). Genes: panB (E2F46_00900, A0A4R5U421)
  (6R)-5,10-methylene-5,6,7,8-tetrahydrofolate + 3-methyl-2-oxobutanoate + H2O = 2-dehydropantoate + (6S)-5,6,7,8-tetrahydrofolate [RHEA:11824]

Sub-pathway: (R)-pantothenate from (R)-pantoate and beta-alanine
Step 1 of 1: pantoate--beta-alanine ligase (AMP-forming) (EC 6.3.2.1). Genes: panC (E2F46_00895, A0A4R5U4S7)
  (R)-pantoate + beta-alanine + ATP = (R)-pantothenate + AMP + diphosphate + H(+) [RHEA:10912]
